One subsystem of AGORA2 Peptostreptococcus anaerobius 653 L, a genome-scale metabolic model of Peptostreptococcus anaerobius 653 L, version 2.01: 32 reactions and 26 genes.
Reactions are grouped by the subsystem they have in other AGORA2 strains.

1. 6-phospho-beta-glucosidase, EC 3.2.1.86
   Water + Salicin 6-phosphate → 2-(Hydroxymethyl)phenol + D-Glucose 6-phosphate  (cytoplasm)
   Genes: WP_002842915.1 or HMPREF0631_RS01315

2. alpha-D-Glucose 6-phosphate ketol-isomerase, EC 5.3.1.9
   D-Glucose 6-phosphate ⇌ beta-D-glucose 6-phosphate  (cytoplasm)
   Genes: HMPREF0631_RS03270 or HMPREF0631_RS03270

3. beta-D-Glucose 6-phosphate ketol-isomerase, EC 5.3.1.9
   beta-D-glucose 6-phosphate ⇌ D-Fructose 6-phosphate  (cytoplasm)
   Genes: HMPREF0631_RS03270 or HMPREF0631_RS03270

4. Phosphofructokinase, EC 2.7.1.11
   ATP + D-Fructose 6-phosphate → ADP + D-Fructose 1,6-bisphosphate + proton  (cytoplasm)
   Genes: 596329.3.90_22.peg

5. Fructose-Bisphosphate Aldolase, EC 4.1.2.13
   D-Fructose 1,6-bisphosphate ⇌ Dihydroxyacetone phosphate + Glyceraldehyde 3-phosphate  (cytoplasm)
   Genes: 596329.3.71_5.peg

6. Triose-Phosphate Isomerase, EC 5.3.1.1
   Dihydroxyacetone phosphate ⇌ Glyceraldehyde 3-phosphate  (cytoplasm)
   Genes: 596329.3.732_45.peg

7. Glyceraldehyde-3-Phosphate Dehydrogenase, EC 1.2.1.12, 1.2.1.59
   Glyceraldehyde 3-phosphate + Nicotinamide adenine dinucleotide + hydrogenphosphate ⇌ 3-Phospho-D-glyceroyl phosphate + proton + Nicotinamide adenine dinucleotide - reduced  (cytoplasm)
   Genes: 596329.3.1815_11.peg or 596329.3.734_11.peg

8. Diphosphoglyceromutase, EC 5.4.2.4
   3-Phospho-D-glyceroyl phosphate ⇌ 2,3-bisphosphonato-D-glycerate(5-) + proton  (cytoplasm)
   Genes: HMPREF0631_RS09460 or HMPREF0631_RS06725

9. D-Glyceraldehyde-3-phosphate:NADP+ oxidoreductase(phosphorylating), EC 1.2.1.13, 1.2.1.59
   Glyceraldehyde 3-phosphate + Nicotinamide adenine dinucleotide phosphate + hydrogenphosphate ⇌ 3-Phospho-D-glyceroyl phosphate + proton + Nicotinamide adenine dinucleotide phosphate - reduced  (cytoplasm)
   Genes: 596329.3.1455_12.peg

10. Phosphoglycerate Kinase, EC 2.7.2.3
   3-Phospho-D-glycerate + ATP ⇌ 3-Phospho-D-glyceroyl phosphate + ADP  (cytoplasm)
   Genes: 596329.3.733_30.peg

11. Fructose-Bisphosphatase, EC 3.1.3.11
   D-Fructose 1,6-bisphosphate + Water → D-Fructose 6-phosphate + hydrogenphosphate  (cytoplasm)
   Genes: 596329.3.126_9.peg

12. Glucose-6-Phosphate Isomerase, EC 5.3.1.9
   D-Glucose 6-phosphate ⇌ D-Fructose 6-phosphate  (cytoplasm)
   Genes: 596329.3.622_27.peg

13. phosphoglucomutase, EC 5.4.2.2
   beta D-Glucose 1-phosphate ⇌ beta-D-glucose 6-phosphate  (cytoplasm)
   Genes: pgmB or pgmB or pgmB or pgmB

14. Phosphoglucomutase, EC 5.4.2.2, 5.4.2.5, 5.4.2.8
   D-Glucose 1-phosphate ⇌ D-Glucose 6-phosphate  (cytoplasm)
   Genes: HMPREF0631_RS09460 or HMPREF0631_RS06725 or pgmB or pgmB

15. Salicin 6 phosphate glucohydrolase, EC 3.2.1.86
   Water + Salicin 6-phosphate → 2-(Hydroxymethyl)phenol + beta-D-glucose 6-phosphate  (cytoplasm)
   Genes: HMPREF0631_RS01315 or WP_002842915.1 or WP_002842915.1 or HMPREF0631_RS01315

16. Arbutin 6-phosphate glucohydrolase, EC 3.2.1.86
   Arbutin 6-phosphate + Water → D-Glucose 6-phosphate + Hydroquinone  (cytoplasm)
   Genes: HMPREF0631_RS01315 or WP_002842915.1

17. Arbutin 6-phosphate glucohydrolase, EC 3.2.1.86
   Arbutin 6-phosphate + Water → beta-D-glucose 6-phosphate + Hydroquinone  (cytoplasm)
   Genes: WP_002842915.1 or HMPREF0631_RS01315 or HMPREF0631_RS01315 or WP_002842915.1

18. alpha-D-Hexose 1-phosphate 1,6-phosphomutase
   alpha-D-Hexose 1-phosphate ⇌ alpha-D-Hexose 6-phosphate  (cytoplasm)
   Genes: pgmB or pgmB

19. alcohol dehydrogenase (ethanol), EC 1.1.1.1, 1.1.1.71
   Ethanol + Nicotinamide adenine dinucleotide ⇌ Acetaldehyde + proton + Nicotinamide adenine dinucleotide - reduced  (cytoplasm)
   Genes: HMPREF0631_RS04940 or HMPREF0631_RS04940 or adhE or HMPREF0631_RS04940 or HMPREF0631_RS04940 or adhE

20. Aldehyde Dehydrogenase (Acetaldehyde, NAD), EC 1.2.1.3, 1.2.1.5
   Acetaldehyde + Water + Nicotinamide adenine dinucleotide → Acetate + 2 proton + Nicotinamide adenine dinucleotide - reduced  (cytoplasm)
   Genes: HMPREF0631_RS07605

21. Acetyl Coenzyme A Synthetase, EC 6.2.1.1
   Acetate + ATP + Coenzyme A → Acetyl-CoA + AMP + Diphosphate  (cytoplasm)

22. aldehyde dehydrogenase D glyceraldehyde NAD
   D-Glyceraldehyde + Water + Nicotinamide adenine dinucleotide → D-glycerate + 2 proton + Nicotinamide adenine dinucleotide - reduced  (cytoplasm)
   Genes: HMPREF0631_RS07605

23. 6-phospho-beta-glucosidase, EC 3.2.1.86
   6-Phospho-beta-D-glucosyl-(1,4)-D-glucose + Water → D-Glucose 6-phosphate + D-glucose  (cytoplasm)
   Genes: WP_002842915.1 or HMPREF0631_RS01315 or HMPREF0631_RS01315 or WP_002842915.1

24. aldose 1-epimerase (glucose), reversible, EC 5.1.3.3
   beta D-glucose ⇌ D-glucose  (cytoplasm)
   Genes: HMPREF0631_RS05105

25. Hexokinase (D-Glucose:ATP), EC 2.7.1.1, 2.7.1.2
   ATP + D-glucose → ADP + D-Glucose 6-phosphate + proton  (cytoplasm)

26. Enolase, EC 4.2.1.11
   D-Glycerate 2-phosphate ⇌ Water + Phosphoenolpyruvate  (cytoplasm)
   Genes: 596329.3.730_3.peg

27. Pyruvate Kinase, EC 2.7.1.40
   ADP + proton + Phosphoenolpyruvate → ATP + Pyruvate  (cytoplasm)
   Genes: 596329.3.91_36.peg

28. Pyruvate,phosphate dikinase., EC 2.7.9.1
   ATP + hydrogenphosphate + Pyruvate → AMP + proton + Phosphoenolpyruvate + Diphosphate  (cytoplasm)
   Genes: ppdK or ppdK

29. phosphoenolpyruvate synthase, EC 2.7.9.2
   ATP + Water + Pyruvate → AMP + 2 proton + Phosphoenolpyruvate + hydrogenphosphate  (cytoplasm)
   Genes: HMPREF0631_RS06320 or HMPREF0631_RS06320

30. fructose-1-phosphate kinase, EC 2.7.1.56
   ATP + D-Fructose 1-phosphate → ADP + D-Fructose 1,6-bisphosphate + proton  (cytoplasm)
   Genes: (pfkB or pfkB) and unknown gene

31. Phosphofructokinase, EC 2.7.1.11
   ATP + D-Tagatose 6-phosphate → ADP + proton + D-Tagatose 1,6-biphosphate  (cytoplasm)
   Genes: ((pfkB or pfkB) and unknown gene) or pfkA or pfkA or ispE

32. Phosphoglycerate Mutase, EC 5.4.2.1, 5.4.2.11, 5.4.2.12
   D-Glycerate 2-phosphate ⇌ 3-Phospho-D-glycerate  (cytoplasm)

Genes: WP_002842915.1, HMPREF0631_RS01315, pgmB, HMPREF0631_RS04940, adhE, HMPREF0631_RS07605, HMPREF0631_RS09460, HMPREF0631_RS06725, 596329.3.730_3.peg, 596329.3.71_5.peg, 596329.3.126_9.peg, pfkB, HMPREF0631_RS03270, HMPREF0631_RS05105, 596329.3.1815_11.peg, 596329.3.734_11.peg, 596329.3.1455_12.peg, 596329.3.90_22.peg, pfkA, ispE, 596329.3.622_27.peg, 596329.3.733_30.peg, ppdK, HMPREF0631_RS06320, 596329.3.91_36.peg, 596329.3.732_45.peg

Subsystem: Glycolysis/gluconeogenesis